# Other types of O-glycan biosynthesis - Exaiptasia diaphana (Aiptasia)
KEGG pathway epa00514
Organism: Exaiptasia diaphana (Aiptasia) (Eukaryotes > Animals > other Eumetazoa > Cnidarians)
Derived from the reference map by orthology, which does not show that the pathway is active here.
Only part of this genome's gene assignments is listed here.
Class: Metabolism > Glycan biosynthesis and metabolism

[Reactions]
- UDP-alpha-D-galactose + Procollagen 5-hydroxy-L-lysine <=> UDP + 5-(D-Galactosyloxy)-L-lysine-procollagen (R03380, EC 2.4.1.50). Catalysed by collagen beta-1,O-galactosyltransferase: 110242685; lysyl hydroxylase/galactosyltransferase/glucosyltransferase: 110241798.
- UDP-glucose + 5-(D-Galactosyloxy)-L-lysine-procollagen <=> UDP + 1,2-D-Glucosyl-5-D-(galactosyloxy)-L-lysine-procollagen (R04491, EC 2.4.1.66). Catalysed by lysyl hydroxylase/galactosyltransferase/glucosyltransferase: 110241798.
- UDP-N-acetyl-D-galactosamine + [Protein]-L-serine <=> UDP + Tn antigen (R05907, EC 2.4.1.41). Catalysed by polypeptide N-acetylgalactosaminyltransferase: 110233332, 110234762, 110234777, 110237849, 110237857, 110241006, 110245168, 110247147, 110249090, 110249091, 110250734.
- Dolichyl phosphate D-mannose + [Protein]-L-serine <=> Dolichyl phosphate + G13027 (R07620, EC 2.4.1.109). Catalysed by dolichyl-phosphate-mannose-protein mannosyltransferase: 110231987, 110240351.
- UDP-D-xylose + G13051 <=> UDP + G03532 (R09290, EC 2.4.2.42). Catalysed by UDP-D-xylose:beta-D-glucoside alpha-1,3-D-xylosyltransferase: 110252337.
- GDP-L-fucose + [Protein]-L-serine <=> GDP + G13052 (R09295, EC 2.4.1.221). Catalysed by peptide-O-fucosyltransferase: 110238405, 110243659, 110250709.
- UDP-N-acetyl-D-glucosamine + G13052 <=> UDP + G13053 (R09296, EC 2.4.1.222). Catalysed by fringe: 110237675.
- UDP-N-acetyl-D-glucosamine + [Protein]-L-serine <=> UDP + G12573 (R09304, EC 2.4.1.255). Catalysed by protein O-GlcNAc transferase: 110251629; EGF domain-specific O-GlcNAc transferase: 110231934, 110234681.
- UDP-D-glucose + [Protein]-L-serine <=> UDP + G13051 (R09315, EC 2.4.1.376). Catalysed by EGF-domain serine glucosyl/xylosyltransferase: 110245281.
- UDP-D-glucose + G13052 <=> UDP + G10981 (R09316, EC 2.4.1.-). Catalysed by UDP-glucose:O-linked fucose beta-1,3-glucosyltransferase: 110250946.
- UDP-D-xylose + G03532 <=> UDP + G10913 (R12637, EC 2.4.2.62). Catalysed by xylosyl alpha-1,3-xylosyltransferase: 110254287.

[Other genes on the map]
- 110232342: alpha-(1,3)-fucosyltransferase B [K09669; EC 2.4.1.221]
- 110243754: alpha-(1,3)-fucosyltransferase 10 isoform X1 [K09669; EC 2.4.1.221]
- 110246587: alpha-(1,3)-fucosyltransferase 11-like [K09669; EC 2.4.1.221]
- 110241438: peptide-O-fucosyltransferase [K11257; EC 2.4.1.221]
